Organism: Legionella erythra. Proteins placed by automatic annotation (unreviewed entries).

Sub-pathway: acetyl-CoA from acetate
Step 1 of 2: acetate kinase (EC 2.7.2.1). Genes: ack (Lery_2444, A0A0W0TGC0), ackA_2 (Lery_2853, A0A0W0TGI2), ackA_1 (Lery_1098, A0A0W0TR77)
  acetate + ATP = acetyl phosphate + ADP [RHEA:11352]
Step 2 of 2: phosphate acetyltransferase (EC 2.3.1.8). Genes: Lery_1099 (A0A0W0TR16)
  acetyl-CoA + phosphate = acetyl phosphate + CoA [RHEA:19521]

Pathway: acetyl-CoA biosynthesis (metabolic intermediate biosynthesis) in Legionella erythra.
